Coenzyme A biosynthesis in Parazoarcus communis

Class: Cofactor biosynthesis. Proteins placed by automatic annotation (unreviewed entries).

Sub-pathway: CoA from (R)-pantothenate
Step 1 of 5: pantothenate kinase (EC 2.7.1.33). Genes: coaX (CEW83_13085, A0A2U8GQR2)
  (R)-pantothenate + ATP = (R)-4'-phosphopantothenate + ADP + H(+) [RHEA:16373]
Step 3 of 5: phosphopantothenoylcysteine decarboxylase (EC 4.1.1.36); phosphopantothenate--cysteine ligase (CTP) (EC 6.3.2.5). Genes: coaBC (CEW83_09865, A0A2U8GPR8)
  N-[(R)-4-phosphopantothenoyl]-L-cysteine + H(+) = (R)-4'-phosphopantetheine + CO2 [RHEA:16793]
  (R)-4'-phosphopantothenate + L-cysteine + CTP = N-[(R)-4-phosphopantothenoyl]-L-cysteine + CMP + diphosphate + H(+) [RHEA:19397]
Step 4 of 5: pantetheine-phosphate adenylyltransferase (EC 2.7.7.3). Genes: coaD (CEW83_11135, A0A2U8GX32)
  (R)-4'-phosphopantetheine + ATP + H(+) = 3'-dephospho-CoA + diphosphate [RHEA:19801]
Step 5 of 5: dephospho-CoA kinase (EC 2.7.1.24). Genes: coaE (CEW83_13095, A0A2U8GR57)
  3'-dephospho-CoA + ATP = ADP + CoA + H(+) [RHEA:18245]
